Porphyrin metabolism - Neopusillimonas aestuarii
KEGG pathway pud00860
Organism: Neopusillimonas aestuarii (Prokaryotes > Bacteria > Betaproteobacteria > Neopusillimonas)
Projected from a reference pathway through KEGG orthologs, so not all of it need apply to this organism.
Only part of this genome's gene assignments is listed here.
Class: Metabolism > Metabolism of cofactors and vitamins

Heme biosynthesis, plants and bacteria, glutamate => heme (module M00121, complete in this genome)
Step 1: L-Glutamate => L-Glutamyl-tRNA(Glu). tRNA(Glu) + L-Glutamate + ATP <=> L-Glutamyl-tRNA(Glu) + Diphosphate + AMP (R05578, EC 6.1.1.17). Catalysed by glutamyl-tRNA synthetase: G9Q38_06090.
Step 2: L-Glutamyl-tRNA(Glu) => (S)-4-Amino-5-oxopentanoate. L-Glutamyl-tRNA(Glu) + NADPH + H+ <=> (S)-4-Amino-5-oxopentanoate + tRNA(Glu) + NADP+ (R04109, EC 1.2.1.70). Catalysed by glutamyl-tRNA reductase: G9Q38_00170.
Step 3: (S)-4-Amino-5-oxopentanoate => 5-Aminolevulinate. 5-Aminolevulinate <=> (S)-4-Amino-5-oxopentanoate (R02272, EC 5.4.3.8). Catalysed by glutamate-1-semialdehyde 2,1-aminomutase: hemL (G9Q38_05950).
Step 4: 5-Aminolevulinate => Porphobilinogen. 2 5-Aminolevulinate <=> Porphobilinogen + 2 H2O (R00036, EC 4.2.1.24). Catalysed by porphobilinogen synthase: hemB (G9Q38_02915).
Step 5: Porphobilinogen => Hydroxymethylbilane. 4 Porphobilinogen + H2O <=> Hydroxymethylbilane + 4 Ammonia (R00084, EC 2.5.1.61). Catalysed by hydroxymethylbilane synthase: hemC (G9Q38_11895).
Step 6: Hydroxymethylbilane => Uroporphyrinogen III. Hydroxymethylbilane <=> Uroporphyrinogen III + H2O (R03165, EC 4.2.1.75). Catalysed by uroporphyrinogen-III synthase: G9Q38_11890.
Step 7: Uroporphyrinogen III => Coproporphyrinogen III. Uroporphyrinogen III <=> Coproporphyrinogen III + 4 CO2 (R03197, EC 4.1.1.37). Catalysed by uroporphyrinogen decarboxylase: G9Q38_00060.
Step 8: Coproporphyrinogen III => Protoporphyrinogen IX. Coproporphyrinogen III + Oxygen <=> Protoporphyrinogen IX + 2 CO2 + 2 H2O (R03220, EC 1.3.3.3). Catalysed by coproporphyrinogen III oxidase: hemF (G9Q38_12510).
Step 9: Protoporphyrinogen IX => Protoporphyrin. Reaction R03222 or R09489 or R12605.
Step 10: Protoporphyrin => Heme. Protoporphyrin + Fe2+ <=> Heme + 2 H+ (R00310, EC 4.98.1.1). Catalysed by protoporphyrin/coproporphyrin ferrochelatase: G9Q38_07370.

Siroheme biosynthesis, glutamyl-tRNA => siroheme (module M00846, complete in this genome)
Step 1: L-Glutamyl-tRNA(Glu) => (S)-4-Amino-5-oxopentanoate. Reaction R04109 (G9Q38_00170), as in step 2 of module M00121.
Step 2: (S)-4-Amino-5-oxopentanoate => 5-Aminolevulinate. Reaction R02272 (hemL), as in step 3 of module M00121.
Step 3: 5-Aminolevulinate => Porphobilinogen. Reaction R00036 (hemB), as in step 4 of module M00121.
Step 4: Porphobilinogen => Hydroxymethylbilane. Reaction R00084 (hemC), as in step 5 of module M00121.
Step 5: Hydroxymethylbilane => Uroporphyrinogen III. Reaction R03165 (G9Q38_11890), as in step 6 of module M00121.
Step 6: Uroporphyrinogen III => Precorrin 2. 2 S-Adenosyl-L-methionine + Uroporphyrinogen III <=> 2 S-Adenosyl-L-homocysteine + Precorrin 2 (R03194, EC 2.1.1.107). Catalysed by uroporphyrin-III C-methyltransferase / precorrin-2 dehydrogenase / sirohydrochlorin ferrochelatase: G9Q38_01020, cobA (G9Q38_02435); uroporphyrin-III C-methyltransferase: cobA (G9Q38_01015), G9Q38_04075; uroporphyrin-III C-methyltransferase: G9Q38_11885.
Step 7: Precorrin 2 => Sirohydrochlorin. Precorrin 2 + NAD+ <=> Sirohydrochlorin + NADH + H+ (R03947, EC 1.3.1.76). Catalysed by uroporphyrin-III C-methyltransferase / precorrin-2 dehydrogenase / sirohydrochlorin ferrochelatase: G9Q38_01020, cobA.
Step 8: Sirohydrochlorin => Siroheme. Siroheme + 2 H+ <=> Fe2+ + Sirohydrochlorin (R02864, EC 4.99.1.4). Catalysed by uroporphyrin-III C-methyltransferase / precorrin-2 dehydrogenase / sirohydrochlorin ferrochelatase: G9Q38_01020, cobA.

Further reactions
* Cob(II)yrinate a,c diamide => Adenosyl cobyrinate a,c diamide. 2 ATP + 2 Cob(II)yrinate a,c diamide + [Reduced NADPH---hemoprotein reductase] <=> 2 Triphosphate + 2 Adenosyl cobyrinate a,c diamide + [Oxidized NADPH---hemoprotein reductase] (R12184, EC 2.5.1.17). Catalysed by cob(I)alamin adenosyltransferase: G9Q38_05025.
* Coproporphyrin III => Fe-coproporphyrin III. Fe-coproporphyrin III + 2 H+ <=> Coproporphyrin III + Fe2+ (R11329, EC 4.99.1.9). Catalysed by protoporphyrin/coproporphyrin ferrochelatase: G9Q38_07370.
* Cob(I)yrinate a,c diamide => Adenosyl cobyrinate a,c diamide. Cob(I)yrinate a,c diamide + ATP <=> Adenosyl cobyrinate a,c diamide + Triphosphate (R05220, EC 2.5.1.17). Catalysed by cob(I)alamin adenosyltransferase: G9Q38_05025.
* Uroporphyrinogen I => Coproporphyrinogen I. Uroporphyrinogen I <=> Coproporphyrinogen I + 4 CO2 (R04972, EC 4.1.1.37). Catalysed by uroporphyrinogen decarboxylase: G9Q38_00060.
* Fe2+ => Fe3+. Oxygen + 4 Fe2+ + 4 H+ <=> 4 Fe3+ + 2 H2O (R00078, EC 1.16.3.1). Catalysed by bacterioferritin: bfr (G9Q38_02770).
* Heme => Heme O. Heme + H2O + trans,trans-Farnesyl diphosphate <=> Heme O + Diphosphate (R07411, EC 2.5.1.141). Catalysed by heme o synthase: G9Q38_01630.
* Heme O => Heme A. Heme O + H2O + 2 Acceptor <=> Heme A + 2 Reduced acceptor (R07412, EC 1.17.99.9). Catalysed by heme a synthase: G9Q38_01625.
* Cob(I)alamin => Cobamide coenzyme. ATP + Cob(I)alamin <=> Triphosphate + Cobamide coenzyme (R01492, EC 2.5.1.17). Catalysed by cob(I)alamin adenosyltransferase: G9Q38_05025.
* Cobinamide => Adenosyl cobinamide. ATP + Cobinamide <=> Triphosphate + Adenosyl cobinamide (R07268, EC 2.5.1.17). Catalysed by cob(I)alamin adenosyltransferase: G9Q38_05025.

Modules complete in this genome
* Heme biosynthesis, plants and bacteria, glutamate => heme (M00121)
* Siroheme biosynthesis, glutamyl-tRNA => siroheme (M00846)
